Organism: Tetrapyrgos nigripes. Proteins placed by automatic annotation (unreviewed entries).

Sub-pathway: isopentenyl diphosphate from (R)-mevalonate
Step 1 of 3: mevalonate kinase (EC 2.7.1.36). Genes: D9758_003965 (A0A8H5GKX8)
  (R)-mevalonate + ATP = (R)-5-phosphomevalonate + ADP + H(+) [RHEA:17065]
Step 2 of 3: phosphomevalonate kinase (EC 2.7.4.2). Genes: D9758_001804 (A0A8H5GTI2)
  (R)-5-phosphomevalonate + ATP = (R)-5-diphosphomevalonate + ADP [RHEA:16341]
Step 3 of 3: diphosphomevalonate decarboxylase (EC 4.1.1.33). Genes: D9758_006753 (A0A8H5FTQ7)
  (R)-5-diphosphomevalonate + ATP = isopentenyl diphosphate + ADP + CO2 + phosphate [RHEA:23732]

Pathway: isopentenyl diphosphate biosynthesis via mevalonate pathway (isoprenoid biosynthesis) in Tetrapyrgos nigripes.
